MapMan bin: Protein modification > phosphorylation > CAMK protein kinase superfamily > SNF1-related SnRK1 kinase complex > catalytic subunit alpha
Species: Malus domestica
Database: MapMan bin assignment (PLAZA 5.0)
Identifier: 18.4.5.1.1
Parent bin: Protein modification > phosphorylation > CAMK protein kinase superfamily > SNF1-related SnRK1 kinase complex

Genes assigned to this bin (2):
- MD09G1056200
- MD17G1053700
